Organism: Flavobacterium johnsoniae. Proteins placed by automatic annotation (unreviewed entries).

Other members. Genes: lspA (BKM63_04665, A0A1J7CV61)

Pathway: lipoprotein biosynthesis (signal peptide cleavage) (protein modification) in Flavobacterium johnsoniae.
